# Vancomycin resistance - Acidithiobacillus ferrooxidans ATCC 53993
KEGG pathway afe01502
Organism: Acidithiobacillus ferrooxidans ATCC 53993 (Prokaryotes > Bacteria > other Pseudomonadota > Acidithiobacillus)
The steps and any description are KEGG's general ones. This genome's genes are matched to them by orthology.
Class: Human Diseases > Drug resistance: antimicrobial

Vancomycin (VCM) is a glycopeptide antibiotic agent that inhibits the synthesis of peptidolgycan in the production of bacterial cell walls. It is active in most Gram-positive bacteria and acts by binding to the D-Ala-D-Ala C-terminus of pentapeptide, thus blocking the addition of subunits to the peptidoglycan backbone. The resistance to VCM was first described among enterococci in the late 1980s in Europe. Subsequently, vancomycin-resistant enteococci (VRE) have been observed in many countries. The genes encoding resistance are carried on plasmids that can tranfer themselves from cell to cell and on tranponsons that can jump from plamids to the chromosome. Up to now, at least six resistance operon types are characterized, namely VanA, VanB, VanC, VanD, VanE and VanG. The VanA and VanB operons are detected on plasmids or in the chromosome, whereas the rest are found in the chromosome. In addition, Streptomyces, which is non-pathogenic, non-glycopeptide-producing actinomycete, also shows high-level resistance to VCM. In Streptomyces, novel genes (vanK and vanJ) are characterized with no counterparts found in the resistance clusters of pathogenic bacteria. The expression of vancomycin resistance pathway is induced by the VanS-VanR two component system, and D-Ala-D-Lac or D-Ala-D-Ser dipsipeptides are formed in place of D-Ala-D-Ala dipeptide. Thus, VCM cannot bind to pentadepsipeptide[D-Lac] or pentadepsipeptide[D-Ser]. The D-Ala-D-Lac variation shows high levels of resistance to VCM, especially in VanA type, wheras the D-Ala-D-Ser variation shows low levels of resistance. The modified pepidoglycan can interact with cross-linking enzymes (PBPs), thus cell wall is successfully formed.

Genes
- Lferr_0622: peptidase M15D vanX D-ala-D-ala dipeptidase [K08641; EC 3.4.13.22]
- Lferr_0382: D-alanine/D-alanine ligase [K01921; EC 6.3.2.4]
- Lferr_2441: alanine racemase [K01775; EC 5.1.1.1]
- Lferr_0389: UDP-N-acetylmuramoylalanyl-D-glutamyl-2,6-diaminopimelate/D-alanyl-D-alanyl ligase [K01929; EC 6.3.2.10]
- Lferr_0388: phospho-N-acetylmuramoyl-pentapeptide-transferase [K01000; EC 2.7.8.13]
- Lferr_0385: UDP-N-acetylglucosamine--N-acetylmuramyl-(pentapeptide) pyrophosphoryl-undecaprenol N-acetylglucosamine transferase [K02563; EC 2.4.1.227]
